A KEGG organism pathway
Organism: Thalassotalea fonticola (Prokaryotes > Bacteria > other Gammaproteobacteria > Thalassotalea)
Derived from the reference map by orthology, which does not show that the pathway is active here.
Only part of this genome's gene assignments is listed here.

[Genes]
* pnp (RI844_01435): polyribonucleotide nucleotidyltransferase [K00962; EC 2.7.7.8]
* ruvC (RI844_04855): crossover junction endodeoxyribonuclease RuvC [K01159; EC 3.1.21.10]
* dnaB (RI844_17250): replicative DNA helicase [K02314; EC 5.6.2.3]
* dnaG (RI844_09275): DNA primase [K02316; EC 2.7.7.101]
* polA (RI844_14265): DNA polymerase I [K02335; EC 2.7.7.7]
* dnaE (RI844_05985): DNA polymerase III subunit alpha [K02337; EC 2.7.7.7]
* dnaN (RI844_13935): DNA polymerase III subunit beta [K02338; EC 2.7.7.7]
* holA (RI844_19700): DNA polymerase III subunit delta [K02340; EC 2.7.7.7]
* dnaQ (RI844_05440): DNA polymerase III subunit epsilon [K02342; EC 2.7.7.7]
* RI844_13315: exonuclease domain-containing protein [K02342; EC 2.7.7.7]
* dnaX (RI844_06865): DNA polymerase III subunit gamma/tau [K02343; EC 2.7.7.7]
* priB (RI844_11010): primosomal replication protein N [K02686]
* ssb (RI844_17415): single-strand DNA-binding protein [K03111]
* ruvB (RI844_04845): holliday junction DNA helicase RuvB [K03551; EC 5.6.2.4]
* recA (RI844_18635): recombination protein RecA [K03553]
* recD (RI844_03330): exodeoxyribonuclease V alpha subunit [K03581; EC 3.1.11.5]
* recB (RI844_03325): exodeoxyribonuclease V beta subunit [K03582; EC 3.1.11.5]
* recC (RI844_03320): exodeoxyribonuclease V gamma subunit [K03583; EC 3.1.11.5]
* recO (RI844_18515): DNA repair protein RecO (recombination protein O) [K03584]
* recF (RI844_13940): DNA replication and repair protein RecF [K03629]
* recN (RI844_19760): DNA repair protein RecN (Recombination protein N) [K03631]
* recG (RI844_11885): ATP-dependent DNA helicase RecG [K03655; EC 5.6.2.4]
* uvrD (RI844_15985): ATP-dependent DNA helicase UvrD/PcrA/SRS2 [K03657; EC 5.6.2.4]
* priA (RI844_17185): primosomal protein N' (replication factor Y) (superfamily II helicase) [K04066; EC 5.6.2.4]
* priC (RI844_20085): primosomal replication protein N'' [K04067]
* recJ (RI844_18425): single-stranded-DNA-specific exonuclease [K07462; EC 3.1.-.-]

The pathway described above: Homologous recombination - Thalassotalea fonticola
KEGG pathway tft03440
Class: Genetic Information Processing > Replication and repair

Homologous recombination (HR) is essential for the accurate repair of DNA double-strand breaks (DSBs), potentially lethal lesions. HR takes place in the late S-G2 phase of the cell cycle and involves the generation of a single-stranded region of DNA, followed by strand invasion, formation of a Holliday junction, DNA synthesis using the intact strand as a template, branch migration and resolution. It is investigated that RecA/Rad51 family proteins play a central role. The breast cancer susceptibility protein Brca2 and the RecQ helicase BLM (Bloom syndrome mutated) are tumor suppressors that maintain genome integrity, at least in part, through HR.
